Organism: Arabidopsis thaliana
Source: MapMan bin assignment (PLAZA 5.0)

4,6-dehydratase (2):
GMD1, MUR1

Synthase (2):
GER1, GER2

MapMan bin: Carbohydrate metabolism > nucleotide sugar biosynthesis > GDP-L-fucose biosynthesis > de novo biosynthesis
Identifier: 3.13.2.1
Parent bin: Carbohydrate metabolism > nucleotide sugar biosynthesis > GDP-L-fucose biosynthesis
Child terms with annotated genes: Carbohydrate metabolism > nucleotide sugar biosynthesis > GDP-L-fucose biosynthesis > de novo biosynthesis > GDP-D-mannose 4,6-dehydratase (MUR1) (2); Carbohydrate metabolism > nucleotide sugar biosynthesis > GDP-L-fucose biosynthesis > de novo biosynthesis > GDP-L-fucose synthase (2)
